DTTP biosynthesis in Rickettsia monacensis

Class: Pyrimidine metabolism. Proteins placed by automatic annotation (unreviewed entries).

Member: thymidylate synthase (FAD) (EC 2.1.1.148). Genes: thyX (RMONA_04670, A0A0B7J4V8)
  dUMP + (6R)-5,10-methylene-5,6,7,8-tetrahydrofolate + NADPH + H(+) = dTMP + (6S)-5,6,7,8-tetrahydrofolate + NADP(+) [RHEA:29043]
